One subsystem of EMBL GEMs Desulfurobacterium atlanticum DSM 15668, a genome-scale metabolic model of Desulfurobacterium atlanticum DSM 15668: 7 reactions and 6 genes.
The model file names no subsystems; reactions are grouped by the subsystem or pathway that their identifiers have in BiGG, VMH, KEGG or MetaCyc, so a group may be only a fragment of its pathway.

- Alpha-D-Ribose 5-phosphate ⇌ D-Ribulose 5-phosphate in the cytosol. Ribose-5-phosphate isomerase (EC 5.3.1.6), encoded by WP_089323335.1.
- D-Ribulose 5-phosphate ⇌ D-Xylulose 5-phosphate in the cytosol. Ribulose 5-phosphate 3-epimerase (EC 5.1.3.1), encoded by WP_089323338.1.
- Alpha-D-Ribose 5-phosphate + D-Xylulose 5-phosphate ⇌ Glyceraldehyde 3-phosphate + Sedoheptulose 7-phosphate in the cytosol. Transketolase (EC 2.2.1.1), encoded by WP_089322396.1 and WP_089322397.1.
- Glyceraldehyde 3-phosphate + Sedoheptulose 7-phosphate ⇌ D-Erythrose 4-phosphate + D-Fructose 6-phosphate in the cytosol. Transaldolase (EC 2.2.1.2), encoded by WP_089323383.1.
- D-Erythrose 4-phosphate + D-Xylulose 5-phosphate ⇌ D-Fructose 6-phosphate + Glyceraldehyde 3-phosphate in the cytosol. Transketolase (EC 2.2.1.1), encoded by WP_089322396.1 and WP_089322397.1.
- ATP + Sedoheptulose 7-phosphate → ADP + H+ + Sedoheptulose 1,7-bisphosphate in the cytosol. Phosphofructokinase (s7p) (EC 2.7.1.11), no gene assigned.
- H2O + Sedoheptulose 1,7-bisphosphate → Phosphate + Sedoheptulose 7-phosphate in the cytosol. Sedoheptulose-bisphosphatase (EC 3.1.3.37), encoded by WP_089322757.1.

Genes: WP_089323338.1, WP_089323335.1, WP_089322757.1, WP_089323383.1, WP_089322396.1, WP_089322397.1

Subsystem: Pentose phosphate pathway